Vash1
Organism: Rattus norvegicus (translated from human by orthology)
Evidence: text mining, prediction, high-throughput screens or automatic expansion of pathway diagrams; not curated as such by hand
Identifier: D4AE85

Text-mined or predicted regulation:
Transcription factors without a cited paper, each regulates transcription of Vash1: A0A8I5ZMQ8, E2f4, Egr1, Esr1, Ets1, Fos, Foxa1, Gata3, Hnf4a, Tfap2c [PAZAR, DoRothEA confidence D]; Spi1 [ARACNe-GTEx, PAZAR, DoRothEA confidence D]